FMN biosynthesis in Microvirga flocculans

Class: Cofactor biosynthesis. Proteins placed by automatic annotation (unreviewed entries).

Sub-pathway: FMN from riboflavin (ATP route)
Step 1 of 1: riboflavin kinase (EC 2.7.1.26); FAD synthase (EC 2.7.7.2). Genes: GGR34_001709 (A0A7W6IEL9)
  riboflavin + ATP = FMN + ADP + H(+) [RHEA:14357]
  FMN + ATP + H(+) = FAD + diphosphate [RHEA:17237]
